MapMan bin: Vesicle trafficking > post-Golgi trafficking > vesicle tethering > RAB-GTPase activities > B-class RAB GTPase
Species: Oryza sativa ssp. indica
Database: MapMan bin assignment (PLAZA 5.0)
Identifier: 22.3.4.1.2
Parent bin: Vesicle trafficking > post-Golgi trafficking > vesicle tethering > RAB-GTPase activities

Genes assigned to this bin (2):
- OsR498G0204196300.01
- OsR498G0408739900.01
